Organism: Alteromonas pelagimontana. Proteins placed by automatic annotation (unreviewed entries).

Sub-pathway: D-alanine from L-alanine
Step 1 of 1: alanine racemase (EC 5.1.1.1). Genes: alr (CA267_006585, A0A6M4MB98)
  L-alanine = D-alanine [RHEA:20249]

Pathway: D-alanine biosynthesis (amino-acid biosynthesis) in Alteromonas pelagimontana.
